Tetrahydrofolate biosynthesis in Planococcus maritimus

Class: Cofactor biosynthesis. Proteins placed by automatic annotation (unreviewed entries).

Sub-pathway: 2-amino-4-hydroxy-6-hydroxymethyl-7,8-dihydropteridine diphosphate from 7,8-dihydroneopterin triphosphate
Step 3 of 4: dihydroneopterin aldolase (EC 4.1.2.25). Genes: folB (H1Q58_00370, A0A150W6M0)
  7,8-dihydroneopterin = 6-hydroxymethyl-7,8-dihydropterin + glycolaldehyde [RHEA:10540]
Step 4 of 4: 2-amino-4-hydroxy-6-hydroxymethyldihydropteridine diphosphokinase (EC 2.7.6.3). Genes: folK (H1Q58_00375, A0A7D7QX06)
  6-hydroxymethyl-7,8-dihydropterin + ATP = (7,8-dihydropterin-6-yl)methyl diphosphate + AMP + H(+) [RHEA:11412]

Sub-pathway: 7,8-dihydrofolate from 2-amino-4-hydroxy-6-hydroxymethyl-7,8-dihydropteridine diphosphate and 4-aminobenzoate
Step 1 of 2: dihydropteroate synthase (EC 2.5.1.15). Genes: folP (H1Q58_00365, A0A7D7REL6)
  (7,8-dihydropterin-6-yl)methyl diphosphate + 4-aminobenzoate = 7,8-dihydropteroate + diphosphate [RHEA:19949]

Sub-pathway: 5,6,7,8-tetrahydrofolate from 7,8-dihydrofolate
Step 1 of 1: dihydrofolate reductase (EC 1.5.1.3). Genes: H1Q58_08955 (A0A7D7RJH7)
  (6S)-5,6,7,8-tetrahydrofolate + NADP(+) = 7,8-dihydrofolate + NADPH + H(+) [RHEA:15009]
